Cationic antimicrobial peptide (CAMP) resistance - Yoonia algicola
KEGG pathway yag01503
Organism: Yoonia algicola (Prokaryotes > Bacteria > Alphaproteobacteria > Yoonia)
Derived from the reference map by orthology, which does not show that the pathway is active here.
Only part of this genome's gene assignments is listed here.
Class: Human Diseases > Drug resistance: antimicrobial

Cationic antimicrobial peptides (CAMPs) play an important role in host defense against microbial infection and are key components of the innate immune response. These are found among all classes of life ranging from prokaryotes to humans. In addition to the natural peptides, thousands of synthetic variants have been produced. CAMPs weaken the integrity of the bacterial inner and outer membranes and subsequently kill bacterial cells. On the other hand, bacteria have developed a number of mechanisms against CAMPs. These resistance mechanisms include decreased affinity to CAMPs by substitution of anionic cell surface constituents with cationic molecules; biosynthesis and crosslinking of cell envelope components; external trapping mechanisms that bind or neutralize the CAMPs by direct secretion of proteins, or the release of CAMPs binding molecules from the host cell surface; membrane efflux pumps; and production of peptidases.

Interactions and regulation (reference wiring, genes placed by orthology)
- lpxA activates KDO2-lipid A.

Genes
- lpxA (AABB28_05600): UDP-N-acetylglucosamine acyltransferase [K00677; EC 2.3.1.129]
